# Protein homeostasis > ubiquitin-proteasome system > 26S proteasome > 20S core particle > beta-type components > component beta type-7

Organism: Oryza sativa ssp. indica
Source: MapMan bin assignment (PLAZA 5.0)

Genes assigned to this bin (1):
- OsR498G0917796800.01

Identifier: 19.2.5.1.2.7
Parent bin: Protein homeostasis > ubiquitin-proteasome system > 26S proteasome > 20S core particle > beta-type components
